One subsystem of EMBL GEMs Alkalispirochaeta odontotermitis JC202, a genome-scale metabolic model of Alkalispirochaeta odontotermitis JC202: 8 reactions and 11 genes.
The model file names no subsystems; reactions are grouped by the subsystem or pathway that their identifiers have in BiGG, VMH, KEGG or MetaCyc, so a group may be only a fragment of its pathway.

- FAD + Glycerol 3-phosphate -> Dihydroxyacetone phosphate + FADH2 in the cytosol. Glycerol-3-phosphate dehydrogenase (FAD) (EC 1.1.99.5), encoded by WP_037561956.1.
- Butanoyl-CoA <-> Isobutyryl-CoA in the cytosol. Isobutyryl-CoA mutase (EC 5.4.99.13), encoded by WP_037565050.1 and WP_052080359.1.
- Myo-Inositol + NAD+ -> H+ + NADH + 2-Inosose in the cytosol. Inositol 2-dehydrogenase (EC 1.1.1.18), encoded by WP_037563739.1 or WP_081949997.1.
- Gamma-hydroxybutyrate + Succinyl-CoA <-> Succinate + 4-Hydroxybutanoyl-CoA in the cytosol. 3-oxoacid CoA-transferase (Succinyl-CoA: 4-hydroxybutanoate), no gene assigned.
- Menaquinone 8 [cytosol] + Succinate [cytosol] + 2 H+ [periplasm] -> Fumarate [cytosol] + 2 H+ [cytosol] + Menaquinol 8 [cytosol]. Fumarate reductase / succinate dehydrogenase (irreversible) (periplasmic, membrane potential dissipating), encoded by WP_037564908.1 and WP_037564909.1 and WP_037564910.1.
- CoA + Pyruvate + Ferredoxin (oxidized form 4:2) -> Acetyl-CoA + CO2 + H+ + Ferredoxin (reduced form 4:2) in the cytosol. Pyruvate synthase, encoded by WP_037561711.1.
- ATP + Phosphate + Pyruvate -> AMP + H+ + Phosphoenolpyruvate + Diphosphate in the cytosol. Pyruvate,phosphate dikinase. (EC 2.7.9.1), encoded by WP_037562935.1.
- Vinylacetyl-CoA <-> Crotonoyl-CoA in the cytosol. Vinylacetyl-CoA Delta-isomerase (EC 5.3.3.3), encoded by WP_037564729.1.

Subsystem: Central Metabolism